Antifolate resistance - Mustela putorius furo (domestic ferret)
KEGG pathway mpuf01523
Organism: Mustela putorius furo (domestic ferret) (Eukaryotes > Animals > Mammals > Carnivora)
Projected from a reference pathway through KEGG orthologs, so not all of it need apply to this organism.
Class: Human Diseases > Drug resistance: antineoplastic

[Interactions and regulation (reference wiring, genes placed by orthology)]
* Key: -> activation, -| inhibition, => induced expression, =| repressed expression, --- binding, -+- dissociation, ..> indirect effect, -/- lost interaction, ... state change.
* BGC 945 -| TYMS
* Plevitrexed (INN) -| TYMS
* Talotrexin ammonium (USAN) -| DHFR
* Trimetrexate (USAN/INN) -| DHFR
* CHUK/IKBKB/IKBKG -> NFKB1/RELA (indirect effect)
* NFKB1/RELA => TNF; IL1B; IL6

[Genes]
* DHFR (101676725): dihydrofolate reductase [K00287; EC 1.5.1.3]
* MTR (101673472): methionine synthase isoform X5 [K00548; EC 2.1.1.13]
* TYMS (101692661): thymidylate synthase [K00560; EC 2.1.1.45]
* SHMT1 (101670010): serine hydroxymethyltransferase, cytosolic [K00600; EC 2.1.2.1]
* SHMT2 (101678444): serine hydroxymethyltransferase, mitochondrial [K00600; EC 2.1.2.1]
* 101680390: LOW QUALITY PROTEIN: bifunctional purine biosynthesis protein PURH-like [K00602; EC 2.1.2.3, 3.5.4.10]
* ATIC (101694556): bifunctional purine biosynthesis protein PURH [K00602; EC 2.1.2.3, 3.5.4.10]
* GGH (101684113): gamma-glutamyl hydrolase [K01307; EC 3.4.19.9]
* FPGS (101674918): LOW QUALITY PROTEIN: folylpolyglutamate synthase, mitochondrial [K01930; EC 6.3.2.17]
* NFKB1 (101680542): nuclear factor NF-kappa-B p105 subunit isoform X1 [K02580]
* TNF (101687148): tumor necrosis factor isoform X1 [K03156]
* CHUK (101680658): inhibitor of nuclear factor kappa-B kinase subunit alpha isoform X1 [K04467; EC 2.7.11.10]
* IL1B (101688006): interleukin-1 beta [K04519]
* RELA (101680239): transcription factor p65 [K04735]
* IL6 (101671465): interleukin-6 [K05405]
* ABCC1 (101682185): multidrug resistance-associated protein 1 [K05665; EC 7.6.2.3]
* ABCC2 (101682561): canalicular multispecific organic anion transporter 1 [K05666]
* ABCC3 (101686407): canalicular multispecific organic anion transporter 2 isoform X1 [K05667]
* ABCC5 (101670292): multidrug resistance-associated protein 5 isoform X1 [K05668]
* ABCC4 (101682653): multidrug resistance-associated protein 4 [K05673]
* ABCG2 (101671642): ATP-binding cassette sub-family G member 2 isoform X1 [K05681]
* IKBKB (101686932): inhibitor of nuclear factor kappa-B kinase subunit beta isoform X1 [K07209; EC 2.7.11.10]
* IKBKG (101671648): NF-kappa-B essential modulator [K07210]
* GART (101676521): trifunctional purine biosynthetic protein adenosine-3 isoform X1 [K11787; EC 6.3.4.13, 2.1.2.2, 6.3.3.1]
* FOLR3 (101687090): LOW QUALITY PROTEIN: folate receptor gamma [K13649]
* FOLR1 (101687385): folate receptor alpha [K13649]
* FOLR2 (101688243): folate receptor beta [K13649]
* SLC19A1 (101676140): folate transporter 1 [K14609]
* SLC46A1 (101689573): proton-coupled folate transporter isoform X1 [K14613]
* MTHFR (101694159): methylenetetrahydrofolate reductase isoform X1 [K25004; EC 1.5.1.53]
